A KEGG organism pathway
Organism: Edwardsiella ictaluri (Prokaryotes > Bacteria > Enterobacteria > Edwardsiella)
The steps and any description are KEGG's general ones. This genome's genes are matched to them by orthology.

## Interactions and regulation (reference wiring, genes placed by orthology)
- NT01EI_0514 [qseC] activates NT01EI_0515 [qseB], NT01EI_2892 [kdpE] and NT01EI_0890 [glrR] by phosphorylation.
- NT01EI_0515 [qseB] induces expression of NT01EI_1452 [flhD] and NT01EI_1453 [flhC].
- NT01EI_0888 [glrK] activates NT01EI_0890 [glrR] by phosphorylation.
- NT01EI_3227 [luxS] is linked to R-THMF (relation type not given).
- NT01EI_2879 [expI] is linked to NT01EI_2880 [expR] via N-(3-Oxohexanoyl)-L-homoserine lactone/N-(3-Oxooctanoyl)homoserine lactone.
- NT01EI_2880 [expR] induces expression of NT01EI_2879 [expI] and NT01EI_2880 [expR].
- NT01EI_2880 [expR] represses expression of NT01EI_2880 [expR].
- NT01EI_3665 [crp] induces expression of NT01EI_0239 [zur].

## Genes
- NT01EI_3227: S-Ribosylhomocysteinase (LuxS) [K07173; EC 4.4.1.21]
- NT01EI_0409: RNA chaperone Hfq, putative [K03666]
- NT01EI_1692: anthranilate synthase component I, putative [K01657; EC 4.1.3.27]
- NT01EI_1691: anthranilate synthase component II, putative [K01658; EC 4.1.3.27]
- NT01EI_1914: 3-deoxy-7-phosphoheptulonate synthase, putative [K01626; EC 2.5.1.54]
- NT01EI_2847: 3-deoxy-7-phosphoheptulonate synthase, putative [K01626; EC 2.5.1.54]
- NT01EI_3213: 3-deoxy-7-phosphoheptulonate synthase, putative [K01626; EC 2.5.1.54]
- NT01EI_0514: sensory histidine kinase QseC, putative [K07645; EC 2.7.13.3]
- NT01EI_0515: transcriptional regulator QseB, putative [K07666]
- NT01EI_0888: ATPase, histidine kinase-, DNA gyrase B-, and HSP90-like domain protein [K07711; EC 2.7.13.3]
- NT01EI_0890: two-component system response regulator, putative [K07715]
- NT01EI_1452: Flagellar transcriptional activator (FlhD) [K02403]
- NT01EI_1453: Flagellar transcriptional activator (FlhC) [K02402]
- NT01EI_2892: transcriptional regulatory protein KdpE, putative [K07667]
- NT01EI_0906: glutamate decarboxylase, putative [K01580; EC 4.1.1.15]
- NT01EI_0898: Amino acid permease [K20265]
- NT01EI_0899: Amino acid permease [K20265]
- NT01EI_0905: Amino acid permease [K20265]
- NT01EI_2879: autoinducer synthase, putative [K22956; EC 2.3.1.184]
- NT01EI_2880: transcriptional regulator, LuxR family [K19734]
- NT01EI_0722: AMP-binding enzyme [K01897; EC 6.2.1.3]
- NT01EI_1619: AMP-binding enzyme [K01897; EC 6.2.1.3]
- NT01EI_3665: cyclic nucleotide-binding domain protein [K10914]
- NT01EI_0239: zinc uptake regulator, Fur family [K09823]
- NT01EI_2353: GTP cyclohydrolase II, putative [K01497; EC 3.5.4.25]
- NT01EI_1056: riboflavin biosynthesis protein RibD, putative [K11752; EC 3.5.4.26, 1.1.1.193]
- NT01EI_0278: periplasmic oligopeptide-binding protein superfamily [K15580]
- NT01EI_1668: periplasmic oligopeptide-binding protein, putative [K15580]
- NT01EI_1841: periplasmic peptide-binding protein, putative [K15580]
- NT01EI_1669: oligopeptide transport system permease protein OppB, putative [K15581]
- NT01EI_1670: oligopeptide transport system permease protein OppC, putative [K15582]
- NT01EI_1671: oligopeptide transport ATP-binding protein OppD, putative [K15583]
- NT01EI_1672: oligopeptide transport ATP-binding protein OppF, putative [K10823]
- NT01EI_1745: extracellular solute-binding protein family 5 [K02035]
- NT01EI_1744: ABC permease family protein [K02033]
- NT01EI_1743: ABC permease family protein [K02034]
- NT01EI_1742: ABC transporter family, ATP-binding component [K02031]
- NT01EI_1741: ABC transporter, ATP-binding protein [K02032]
- NT01EI_3933: inner membrane protein OxaA, putative [K03217]
- NT01EI_0168: preprotein translocase, SecE subunit, putative [K03073]
- NT01EI_0462: preprotein translocase, SecG subunit, putative [K03075]
- NT01EI_3574: preprotein translocase, SecY subunit, putative [K03076]
- NT01EI_1040: preprotein translocase, YajC subunit, putative [K03210]
- NT01EI_0745: preprotein translocase, SecA subunit, putative [K03070; EC 7.4.2.8]
- NT01EI_3705: cell division protein FtsY, putative [K03110]
- NT01EI_3816: protein-export chaperone SecB, putative [K03071]
- NT01EI_3224: signal recognition particle protein, putative [K03106; EC 3.6.5.4]

## Compounds on the reference map, across all species
Oxygen; Orthophosphate; Sulfate; Succinate semialdehyde; 4-Aminobutanoate; L-Noradrenaline; L-Adrenaline; L-Fucose; N-Butyryl-L-homoserine lactone; N-(3-Oxooctanoyl)homoserine lactone; N-Heptanoylhomoserine lactone; N-(3-Hydroxy-7-cis-tetradecenoyl)homoserine lactone; 2-Heptyl-3-hydroxy-quinolone; AI-2; 3',5'-Cyclic diGMP; CAI-1; N-Acyl-L-homoserine lactone; cis-11-Methyl-2-dodecenoic acid; 2-Heptyl-4(1H)-quinolone; N-(4-Coumaroyl)-L-homoserine lactone; (4S)-4-Hydroxy-5-phosphooxypentane-2,3-dione; N-(3-Hydroxybutanoyl)-L-homoserine lactone; N-Hexanoyl-L-homoserine lactone; N-(3-Oxohexanoyl)-L-homoserine lactone; N-Octanoyl-L-homoserine lactone; N-3-Hydroxyoctanoyl-L-homoserine lactone; N-3-Oxo-dodecanoyl-L-homoserine lactone; cis-2-Dodecenoic acid; AIP-1; CSP; CSP; Blp; SHP2; SHP3; cCF10; iCF10; cAD1; iAD1; ComX pheromone; PhrA pentapeptide; PhrC pentapeptide; PhrE pentapeptide; PhrF pentapeptide; PhrG pentapeptide; PhrH pentapeptide; PhrK pentapeptide; NprX peptide; PapR peptide; AIP-2; AIP-3; AIP-4; AgrD peptide; AgrD1 peptide; GBAP; R-THMF

This pathway is Quorum sensing - Edwardsiella ictaluri.
KEGG pathway eic02024
Class: Cellular Processes > Cellular community - prokaryotes

Quorum sensing (QS) is a regulatory system that allows bacteria to share information about cell density and adjust gene expression accordingly. All QS bacteria produce and release chemical signal molecules called autoinducers (AIs) that increase in concentration as a function of cell density. The most commonly studied AIs belong to one of the following three categories: acylated homoserine lactones, also referred to as AI-1, used by Gram-negative bacteria; peptide signals, used by Gram-positive bacteria; and AI-2, used by both Gram-negative and Gram-positive bacteria. QS can be divided into at least 4 steps: production of AIs by the bacterial cell; release of AIs, either actively or passively, into the surrounding environment; recognition of AIs by specific receptors; and leading to changes in gene regulation once they exceed a threshold concentration. The processes controlled by QS include virulence, competence, conjugation, antibiotic production, motility, sporulation, and biofilm formation.

## Related pathways
- Flagellar assembly
